Amino acid metabolism > biosynthesis > pyruvate family > pyruvate-derived amino acids > leucine > 2-isopropylmalate synthase
Panicum hallii, MapMan bin assignment (PLAZA 5.0)

Identifier: 4.1.3.2.5.1
Parent bin: Amino acid metabolism > biosynthesis > pyruvate family > pyruvate-derived amino acids > leucine

Genes assigned to this bin (2):
- Pahal.8G025900
- Pahal.3G022400
